A KEGG organism pathway
Organism: Paenibacillus lutimineralis (Prokaryotes > Bacteria > Bacilli > Paenibacillus)
Projected from a reference pathway through KEGG orthologs, so not all of it need apply to this organism.

## Interactions and regulation (reference wiring, genes placed by orthology)
- EI981_14695 [acrA] binds EI981_14690 [acrB].

## Genes
- EI981_10715: AMIN domain-containing protein [K01448; EC 3.5.1.28]
- EI981_10725: AMIN domain-containing protein [K01448; EC 3.5.1.28]
- EI981_13000: N-acetylmuramoyl-L-alanine amidase [K01448; EC 3.5.1.28]
- EI981_18610: N-acetylmuramoyl-L-alanine amidase [K01448; EC 3.5.1.28]
- cwlD (EI981_25085): N-acetylmuramoyl-L-alanine amidase CwlD [K01448; EC 3.5.1.28]
- EI981_06080: L,D-transpeptidase [K19236]
- EI981_14680: hypothetical protein [K19236]
- EI981_20900: trypsin-like serine protease [K04771; EC 3.4.21.107]
- EI981_28660: PDZ domain-containing protein [K04771; EC 3.4.21.107]
- EI981_14695: efflux RND transporter periplasmic adaptor subunit [K03585]
- EI981_14690: efflux RND transporter permease subunit [K18138]

The pathway described above: Cationic antimicrobial peptide (CAMP) resistance - Paenibacillus lutimineralis
KEGG pathway plut01503
Class: Human Diseases > Drug resistance: antimicrobial
